MapMan bin: Clade-specific metabolism > Brassicaceae > glucosinolate biosynthesis
Species: Oryza sativa ssp. indica
Database: MapMan bin assignment (PLAZA 5.0)
Identifier: 30.1.1
Parent bin: Clade-specific metabolism > Brassicaceae
Child terms with annotated genes: Clade-specific metabolism > Brassicaceae > glucosinolate biosynthesis > secondary modifications (2); Clade-specific metabolism > Brassicaceae > glucosinolate biosynthesis > methylthioalkylmalate isomerase heterodimer (2); Clade-specific metabolism > Brassicaceae > glucosinolate biosynthesis > methylthioalkylmalate dehydrogenase (IPMDH) (1); Clade-specific metabolism > Brassicaceae > glucosinolate biosynthesis > benzenic and indolic core structure (1); Clade-specific metabolism > Brassicaceae > glucosinolate biosynthesis > gamma-glutamyl peptidase (3)

Clade-specific metabolism > Brassicaceae > glucosinolate biosynthesis > secondary modifications (2):
OsR498G0305169100.01, OsR498G0917938400.01

Clade-specific metabolism > Brassicaceae > glucosinolate biosynthesis > methylthioalkylmalate isomerase heterodimer (2):
- OsR498G0204445200.01
- OsR498G0202878000.01

Clade-specific metabolism > Brassicaceae > glucosinolate biosynthesis > methylthioalkylmalate dehydrogenase (IPMDH) (1):
- OsR498G0306699300.01

Clade-specific metabolism > Brassicaceae > glucosinolate biosynthesis > benzenic and indolic core structure (1):
OsR498G0306410000.01

Clade-specific metabolism > Brassicaceae > glucosinolate biosynthesis > gamma-glutamyl peptidase (3):
OsR498G0203088200.01, OsR498G0306817500.01, OsR498G0917483900.01
